Organism: Arsenicibacter rosenii. Proteins placed by automatic annotation (unreviewed entries).

Sub-pathway: 7,8-dihydroneopterin triphosphate from GTP
Step 1 of 1: GTP cyclohydrolase I (EC 3.5.4.16). Genes: folE (BLX24_20285, A0A1S2VFX6)
  GTP + H2O = 7,8-dihydroneopterin 3'-triphosphate + formate + H(+) [RHEA:17473]

Pathway: 7,8-dihydroneopterin triphosphate biosynthesis (cofactor biosynthesis) in Arsenicibacter rosenii.
